Dusp1
Organism: Rattus norvegicus (translated from human by orthology)
Modification: dephosphorylation
Protein name: Dual specificity protein phosphatase 1

Substrates and sites (the sources may list a subunit or partner of the modifying enzyme):
1. Mapk1: Thr183 [SIGNOR; PMID 7535768]; Tyr185 [SIGNOR; PMID 7535768]
2. Mapk3: Thr203 [SIGNOR; PMID 7535768]; Tyr205 [SIGNOR; PMID 7535768]